XMP biosynthesis via de novo pathway in Cupriavidus agavae

Class: Purine metabolism. Proteins placed by automatic annotation (unreviewed entries).

Sub-pathway: XMP from IMP
Step 1 of 1: IMP dehydrogenase (EC 1.1.1.205). Genes: guaB (EV147_1039, A0A4Q7S6W2)
  IMP + NAD(+) + H2O = XMP + NADH + H(+) [RHEA:11708]
